Pathway: Lysine biosynthesis - Aquabacter sp. L1I39
KEGG pathway aqi00300
Organism: Aquabacter sp. L1I39 (Prokaryotes > Bacteria > Alphaproteobacteria > Aquabacter)
The steps and any description are KEGG's general ones. This genome's genes are matched to them by orthology.
Class: Metabolism > Amino acid metabolism

Lysine biosynthesis, succinyl-DAP pathway, aspartate => lysine (module M00016, complete in this genome)
(1) L-Aspartate => 4-Phospho-L-aspartate. ATP + L-Aspartate <=> ADP + 4-Phospho-L-aspartate (R00480, EC 2.7.2.4). Catalysed by aspartate kinase: J5J86_19110.
(2) 4-Phospho-L-aspartate => L-Aspartate 4-semialdehyde. L-Aspartate 4-semialdehyde + Orthophosphate + NADP+ <=> 4-Phospho-L-aspartate + NADPH + H+ (R02291, EC 1.2.1.11). Catalysed by aspartate-semialdehyde dehydrogenase: J5J86_21080.
(3) L-Aspartate 4-semialdehyde => (2S,4S)-4-Hydroxy-2,3,4,5-tetrahydrodipicolinate. L-Aspartate 4-semialdehyde + Pyruvate <=> (2S,4S)-4-Hydroxy-2,3,4,5-tetrahydrodipicolinate + H2O (R10147, EC 4.3.3.7). Catalysed by 4-hydroxy-tetrahydrodipicolinate synthase: J5J86_02450, J5J86_06780, J5J86_13780, J5J86_14765, J5J86_15770, J5J86_19575, J5J86_23570.
(4) (2S,4S)-4-Hydroxy-2,3,4,5-tetrahydrodipicolinate => 2,3,4,5-Tetrahydrodipicolinate. 2,3,4,5-Tetrahydrodipicolinate + NAD+ + H2O <=> (2S,4S)-4-Hydroxy-2,3,4,5-tetrahydrodipicolinate + NADH + H+ (R04198, EC 1.17.1.8). Catalysed by 4-hydroxy-tetrahydrodipicolinate reductase: J5J86_20470. Alternatively: 2,3,4,5-Tetrahydrodipicolinate + NADP+ + H2O <=> (2S,4S)-4-Hydroxy-2,3,4,5-tetrahydrodipicolinate + NADPH + H+ (R04199, EC 1.17.1.8). Catalysed by 4-hydroxy-tetrahydrodipicolinate reductase: J5J86_20470.
(5) 2,3,4,5-Tetrahydrodipicolinate => N-Succinyl-2-L-amino-6-oxoheptanedioate. Succinyl-CoA + 2,3,4,5-Tetrahydrodipicolinate + H2O <=> CoA + N-Succinyl-2-L-amino-6-oxoheptanedioate (R04365, EC 2.3.1.117). Catalysed by 2,3,4,5-tetrahydropyridine-2,6-dicarboxylate N-succinyltransferase: dapD (J5J86_11445).
(6) N-Succinyl-2-L-amino-6-oxoheptanedioate <=> N-Succinyl-LL-2,6-diaminoheptanedioate. N-Succinyl-LL-2,6-diaminoheptanedioate + 2-Oxoglutarate <=> N-Succinyl-2-L-amino-6-oxoheptanedioate + L-Glutamate (R04475, EC 2.6.1.17). Catalysed by acetylornithine/N-succinyldiaminopimelate aminotransferase: J5J86_06085; N-succinyldiaminopimelate aminotransferase: J5J86_07350, J5J86_09090.
(7) N-Succinyl-LL-2,6-diaminoheptanedioate => LL-2,6-Diaminoheptanedioate. N-Succinyl-LL-2,6-diaminoheptanedioate + H2O <=> Succinate + LL-2,6-Diaminoheptanedioate (R02734, EC 3.5.1.18). Catalysed by succinyl-diaminopimelate desuccinylase: dapE (J5J86_18675), J5J86_22605.
(8) LL-2,6-Diaminoheptanedioate <=> meso-2,6-Diaminoheptanedioate (R02735, EC 5.1.1.7). Catalysed by diaminopimelate epimerase: J5J86_02100.
(9) meso-2,6-Diaminoheptanedioate => L-Lysine. meso-2,6-Diaminoheptanedioate <=> L-Lysine + CO2 (R00451, EC 4.1.1.20). Catalysed by diaminopimelate decarboxylase: lysA (J5J86_07845).

Further reactions
meso-2,6-Diaminoheptanedioate => UDP-N-acetylmuramoyl-L-alanyl-gamma-D-glutamyl-meso-2,6-diaminopimelate. ATP + UDP-N-acetylmuramoyl-L-alanyl-D-glutamate + meso-2,6-Diaminoheptanedioate <=> ADP + Orthophosphate + UDP-N-acetylmuramoyl-L-alanyl-gamma-D-glutamyl-meso-2,6-diaminopimelate (R02788, EC 6.3.2.13). Catalysed by UDP-N-acetylmuramoyl-L-alanyl-D-glutamate--2,6-diaminopimelate ligase: J5J86_07410.
UDP-N-acetylmuramoyl-L-alanyl-gamma-D-glutamyl-meso-2,6-diaminopimelate => UDP-N-acetylmuramoyl-L-alanyl-D-glutamyl-6-carboxy-L-lysyl-D-alanyl-D-alanine. ATP + UDP-N-acetylmuramoyl-L-alanyl-gamma-D-glutamyl-meso-2,6-diaminopimelate + D-Alanyl-D-alanine <=> ADP + Orthophosphate + UDP-N-acetylmuramoyl-L-alanyl-D-glutamyl-6-carboxy-L-lysyl-D-alanyl-D-alanine (R04617, EC 6.3.2.10). Catalysed by UDP-N-acetylmuramoyl-tripeptide--D-alanyl-D-alanine ligase: J5J86_07405.
L-Homoserine <=> L-Aspartate 4-semialdehyde. L-Homoserine + NAD+ <=> L-Aspartate 4-semialdehyde + NADH + H+ (R01773, EC 1.1.1.3). Catalysed by homoserine dehydrogenase: J5J86_17495.
L-Homoserine <=> L-Aspartate 4-semialdehyde. L-Homoserine + NADP+ <=> L-Aspartate 4-semialdehyde + NADPH + H+ (R01775, EC 1.1.1.3). Catalysed by homoserine dehydrogenase: J5J86_17495.

Modules complete in this genome
Lysine biosynthesis, succinyl-DAP pathway, aspartate => lysine (M00016)
